Organism: Aegilops tauschii
Source: MapMan bin assignment (PLAZA 5.0)

Genes assigned to this bin (1):
- AET2Gv20287800

MapMan bin: Chromatin organisation > post-translational histone modification > histone acetylation > NuA4 histone acetyltransferase complex > assembly platform > assembly platform component TRA1
Identifier: 12.3.1.1.2.2
Parent bin: Chromatin organisation > post-translational histone modification > histone acetylation > NuA4 histone acetyltransferase complex > assembly platform
